Selenocysteinyl-tRNA(Sec) biosynthesis in Natrinema limicola JCM 13563

Class: Aminoacyl-tRNA biosynthesis. Proteins placed by automatic annotation (unreviewed entries).

Sub-pathway: L-seryl-tRNA(Sec) from L-serine and tRNA(Sec)
Step 1 of 1: serine--tRNA ligase (EC 6.1.1.11). Genes: serS (C476_00327, M0CRF7)
  tRNA(Ser) + L-serine + ATP = L-seryl-tRNA(Ser) + AMP + diphosphate + H(+) [RHEA:12292]
  tRNA(Sec) + L-serine + ATP = L-seryl-tRNA(Sec) + AMP + diphosphate + H(+) [RHEA:42580]
